Organism: Actinosynnema pretiosum. Proteins placed by automatic annotation (unreviewed entries).

Sub-pathway: N(2)-acetyl-L-ornithine from L-glutamate
Step 1 of 4: amino-acid N-acetyltransferase (EC 2.3.1.1); glutamate N-acetyltransferase (EC 2.3.1.35). Genes: argJ (CNX65_27185, A0A290ZC02)
  L-glutamate + acetyl-CoA = N-acetyl-L-glutamate + CoA + H(+) [RHEA:24292]
  N(2)-acetyl-L-ornithine + L-glutamate = N-acetyl-L-glutamate + L-ornithine [RHEA:15349]
Step 2 of 4: acetylglutamate kinase (EC 2.7.2.8). Genes: argB (CNX65_27180, A0A290ZC09)
  N-acetyl-L-glutamate + ATP = N-acetyl-L-glutamyl 5-phosphate + ADP [RHEA:14629]
Step 3 of 4: N-acetyl-gamma-glutamyl-phosphate reductase (EC 1.2.1.38). Genes: argC (CNX65_16890, A0A290Z6V1), argC (CNX65_27190, A0A290ZBX7)
  N-acetyl-L-glutamate 5-semialdehyde + phosphate + NADP(+) = N-acetyl-L-glutamyl 5-phosphate + NADPH + H(+) [RHEA:21588]
Step 4 of 4: acetylornithine transaminase (EC 2.6.1.11). Genes: argD (CNX65_27175, A0A290ZBZ7)
  N(2)-acetyl-L-ornithine + 2-oxoglutarate = N-acetyl-L-glutamate 5-semialdehyde + L-glutamate [RHEA:18049]

Sub-pathway: carbamoyl phosphate from bicarbonate
Step 1 of 1: carbamoyl-phosphate synthase (glutamine-hydrolyzing) (EC 6.3.5.5). Genes: carA (CNX65_26095, A0A290ZBH3)
  hydrogencarbonate + L-glutamine + 2 ATP + H2O = carbamoyl phosphate + L-glutamate + 2 ADP + phosphate + 2 H(+) [RHEA:18633]
  L-glutamine + H2O = L-glutamate + NH4(+) [RHEA:15889]
Step 1 of 1: carbamoyl-phosphate synthase (glutamine-hydrolyzing) (EC 6.3.5.5); carbamoyl-phosphate synthase (ammonia) (EC 6.3.4.16). Genes: carB (CNX65_26090, A0A290ZBF7)
  hydrogencarbonate + L-glutamine + 2 ATP + H2O = carbamoyl phosphate + L-glutamate + 2 ADP + phosphate + 2 H(+) [RHEA:18633]
  hydrogencarbonate + NH4(+) + 2 ATP = carbamoyl phosphate + 2 ADP + phosphate + 2 H(+) [RHEA:18029]

Sub-pathway: L-arginine from L-ornithine and carbamoyl phosphate
Step 2 of 3: argininosuccinate synthase (EC 6.3.4.5). Genes: argG (CNX65_10465, A0A290Z3P3)
  L-citrulline + L-aspartate + ATP = 2-(N(omega)-L-arginino)succinate + AMP + diphosphate + H(+) [RHEA:10932]
Step 3 of 3: argininosuccinate lyase (EC 4.3.2.1). Genes: argH (CNX65_27155, A0A290ZBW3)
  2-(N(omega)-L-arginino)succinate = fumarate + L-arginine [RHEA:24020]

Not placed at a step:
Other members. Genes: argR (CNX65_27165, A0A290ZBT9), CNX65_27160 (A0A290ZBZ0)

Pathway: L-arginine biosynthesis (amino-acid biosynthesis) in Actinosynnema pretiosum.
